Organism: Metarhizium brunneum. Proteins placed by automatic annotation (unreviewed entries).

Member: enoyl-CoA hydratase 2 (EC 4.2.1.119); (3R)-hydroxyacyl-CoA dehydrogenase (EC 1.1.1.n12). Genes: fox-2 (G6M90_00g024880, A0A7D5Z318)
  a (3R)-3-hydroxyacyl-CoA = a (2E)-enoyl-CoA + H2O [RHEA:26526]
  a (3R)-3-hydroxyacyl-CoA + NAD(+) = a 3-oxoacyl-CoA + NADH + H(+) [RHEA:32711]
Other members. Genes: Ech1_1 (G6M90_00g092060, A0A7D5V2S0), Ech1_0 (G6M90_00g076670, A0A7D5YVV8)

Pathway: fatty acid beta-oxidation (lipid metabolism) in Metarhizium brunneum.
